Photosynthesis > photophosphorylation > photosystem II > PS-II complex > oxygen-evolving center (OEC) extrinsic components > component OEC33/PsbO
Davidia involucrata, MapMan bin assignment (PLAZA 5.0)

Identifier: 1.1.1.2.2.1
Parent bin: Photosynthesis > photophosphorylation > photosystem II > PS-II complex > oxygen-evolving center (OEC) extrinsic components

Genes assigned to this bin (2):
- Dinv26780
- Dinv39928
